L-threonine biosynthesis in Actinokineospora alba

Class: Amino-acid biosynthesis. Proteins placed by automatic annotation (unreviewed entries).

Sub-pathway: L-threonine from L-aspartate
Step 1 of 5: aspartate kinase (EC 2.7.2.4). Genes: SAMN05192558_109234 (A0A1H0T3E9)
  L-aspartate + ATP = 4-phospho-L-aspartate + ADP [RHEA:23776]
Step 2 of 5: aspartate-semialdehyde dehydrogenase (EC 1.2.1.11). Genes: asd (SAMN05192558_109233, A0A1H0T280)
  L-aspartate 4-semialdehyde + phosphate + NADP(+) = 4-phospho-L-aspartate + NADPH + H(+) [RHEA:24284]
Step 3 of 5: homoserine dehydrogenase (EC 1.1.1.3). Genes: SAMN05192558_102120 (A0A1H0HID2)
  L-homoserine + NAD(+) = L-aspartate 4-semialdehyde + NADH + H(+) [RHEA:15757]
  L-homoserine + NADP(+) = L-aspartate 4-semialdehyde + NADPH + H(+) [RHEA:15761]
Step 4 of 5: homoserine kinase (EC 2.7.1.39). Genes: thrB (SAMN05192558_102122, A0A1H0HHT6)
  L-homoserine + ATP = O-phospho-L-homoserine + ADP + H(+) [RHEA:13985]
Step 5 of 5: threonine synthase (EC 4.2.3.1). Genes: SAMN05192558_102121 (A0A1H0HHJ8)
  O-phospho-L-homoserine + H2O = L-threonine + phosphate [RHEA:10840]
